CTP biosynthesis via de novo pathway in Encephalitozoon intestinalis ATCC 50506

Class: Pyrimidine metabolism. Proteins placed by automatic annotation (unreviewed entries).

Sub-pathway: CTP from UDP
Step 2 of 2: CTP synthase (glutamine hydrolyzing) (EC 6.3.4.2). Genes: Eint_110330 (E0SAA8), Eint_110750 (E0SAF0)
  UTP + L-glutamine + ATP + H2O = CTP + L-glutamate + ADP + phosphate + 2 H(+) [RHEA:26426]
